Lipid metabolism > phytosterol biosynthesis > phytosterol C4-demethylation complex > scaffold protein component ERG28
Solanum tuberosum, MapMan bin assignment (PLAZA 5.0)

Identifier: 5.5.2.5
Parent bin: Lipid metabolism > phytosterol biosynthesis > phytosterol C4-demethylation complex

Genes assigned to this bin (1):
- LOC102599846 (ergosterol biosynthetic protein 28)
